Organism: Galdieria sulphuraria
Source: MapMan bin assignment (Mercator4 X4, Ensembl Plants 39)

Genes assigned to this bin (1):
- Gasu_51190 (U4/U6 small nuclear ribonucleoprotein PRP31)

MapMan bin: RNA processing > RNA splicing > U2-type-intron-specific major spliceosome > U4/U6 small nuclear ribonucleoprotein particle (snRNP) > PRPF31 snRNP component
Identifier: 16.4.1.3.3
Parent bin: RNA processing > RNA splicing > U2-type-intron-specific major spliceosome > U4/U6 small nuclear ribonucleoprotein particle (snRNP)
